L-valine biosynthesis in Mycetocola lacteus

Class: Amino-acid biosynthesis. Proteins placed by automatic annotation (unreviewed entries).

Sub-pathway: L-valine from pyruvate
Step 1 of 4: acetolactate synthase (EC 2.2.1.6). Genes: ilvN (D9V34_00185, A0A3L7AJJ0), D9V34_00190 (A0A3L7AKX2)
  2 pyruvate + H(+) = (2S)-2-acetolactate + CO2 [RHEA:25249]
Step 2 of 4: ketol-acid reductoisomerase (NADP(+)) (EC 1.1.1.86); ketol-acid reductoisomerase [NAD(P)(+)] (EC 1.1.1.383). Genes: ilvC (D9V34_00180, A0A3L7AMN1)
  (2R)-2,3-dihydroxy-3-methylbutanoate + NADP(+) = (2S)-2-acetolactate + NADPH + H(+) [RHEA:22068]
  (2R,3R)-2,3-dihydroxy-3-methylpentanoate + NADP(+) = (S)-2-ethyl-2-hydroxy-3-oxobutanoate + NADPH + H(+) [RHEA:13493]
Step 3 of 4: dihydroxy-acid dehydratase (EC 4.2.1.9). Genes: ilvD (D9V34_00195, A0A3L7AL11)
  (2R,3R)-2,3-dihydroxy-3-methylpentanoate = (S)-3-methyl-2-oxopentanoate + H2O [RHEA:27694]
  (2R)-2,3-dihydroxy-3-methylbutanoate = 3-methyl-2-oxobutanoate + H2O [RHEA:24809]
Step 4 of 4: branched-chain-amino-acid transaminase (EC 2.6.1.42). Genes: D9V34_00100 (A0A3L7AXZ6)
  L-isoleucine + 2-oxoglutarate = (S)-3-methyl-2-oxopentanoate + L-glutamate [RHEA:24801]
  L-leucine + 2-oxoglutarate = 4-methyl-2-oxopentanoate + L-glutamate [RHEA:18321]
  L-valine + 2-oxoglutarate = 3-methyl-2-oxobutanoate + L-glutamate [RHEA:24813]
